Pathway: D-Amino acid metabolism - Marinobacterium sp. LSUCC0821
KEGG pathway marl00470
Organism: Marinobacterium sp. LSUCC0821 (Prokaryotes > Bacteria > other Gammaproteobacteria > Marinobacterium)
Projected from a reference pathway through KEGG orthologs, so not all of it need apply to this organism.
Only part of this genome's gene assignments is listed here.
Class: Metabolism > Metabolism of other amino acids

Reactions
L-Alanine <=> D-Alanine (R00401, EC 5.1.1.1). Catalysed by alanine racemase: alr (HH196_06100).
D-Alanine => D-Alanyl-D-alanine. ATP + 2 D-Alanine <=> ADP + Orthophosphate + D-Alanyl-D-alanine (R01150, EC 6.3.2.4). Catalysed by D-alanine-D-alanine ligase: HH196_05800.
D-Glutamate => UDP-N-acetylmuramoyl-L-alanyl-D-glutamate. ATP + UDP-N-acetylmuramoyl-L-alanine + D-Glutamate <=> ADP + Orthophosphate + UDP-N-acetylmuramoyl-L-alanyl-D-glutamate (R02783, EC 6.3.2.9). Catalysed by UDP-N-acetylmuramoylalanine--D-glutamate ligase: HH196_05820.
L-Glutamate <=> D-Glutamate (R00260, EC 5.1.1.3). Catalysed by glutamate racemase: murI (HH196_03175).
D-Phenylalanine => Phenylpyruvate. D-Phenylalanine + H2O + Quinone <=> Phenylpyruvate + Ammonia + Hydroquinone (R01374, EC 1.4.5.1). Catalysed by D-amino-acid dehydrogenase: HH196_02740.
LL-2,6-Diaminoheptanedioate <=> meso-2,6-Diaminoheptanedioate (R02735, EC 5.1.1.7). Catalysed by diaminopimelate epimerase: dapF (HH196_09560).
meso-2,6-Diaminoheptanedioate => L-Lysine. meso-2,6-Diaminoheptanedioate <=> L-Lysine + CO2 (R00451, EC 4.1.1.20). Catalysed by diaminopimelate decarboxylase: lysA (HH196_09555).
